Polyamine metabolism > polyamine degradation > FAD-dependent polyamine oxidase activities
Setaria viridis, MapMan bin assignment (PLAZA 5.0)

Identifier: 8.5.2
Parent bin: Polyamine metabolism > polyamine degradation
Child terms with annotated genes: Polyamine metabolism > polyamine degradation > FAD-dependent polyamine oxidase activities > cytosolic polyamine oxidase (PAO1) (4); Polyamine metabolism > polyamine degradation > FAD-dependent polyamine oxidase activities > peroxisomal polyamine oxidase (PAO2/3/4) (3); Polyamine metabolism > polyamine degradation > FAD-dependent polyamine oxidase activities > polyamine oxidase (PAO5) (1)

Polyamine metabolism > polyamine degradation > FAD-dependent polyamine oxidase activities > cytosolic polyamine oxidase (PAO1) (4):
Sevir.9G252900, LOC117838584, LOC117847255, LOC117838583

Polyamine metabolism > polyamine degradation > FAD-dependent polyamine oxidase activities > peroxisomal polyamine oxidase (PAO2/3/4) (3):
LOC117850298 LOC117850301 LOC117863481

Polyamine metabolism > polyamine degradation > FAD-dependent polyamine oxidase activities > polyamine oxidase (PAO5) (1):
- LOC117855848 (polyamine oxidase 1)
